Nucleotides in Mycoplasma anseris ATCC 49234
Subsystem of EMBL GEMs Mycoplasma anseris ATCC 49234, a genome-scale metabolic model of Mycoplasma anseris ATCC 49234. It holds 3 reactions and 1 gene.
The model file names no subsystems; reactions are grouped by the subsystem or pathway that their identifiers have in BiGG, VMH, KEGG or MetaCyc, so a group may be only a fragment of its pathway.

1. Adenylate kinase (d form)
   DAMP + DATP <-> 2 DADP  (cytosol)
   Genes: WP_033178791.1

2. Adenylate kinase
   CMP + CTP <-> 2 CDP  (cytosol)

3. Adenylate kinase
   CTP + DCMP <-> CDP + DCDP  (cytosol)